# Phytohormone action > gibberellin > biosynthesis > gibberellin 3-oxidase

Organism: Phyllostachys edulis
Source: MapMan bin assignment (PLAZA 5.0)

Genes assigned to this bin (3):
- PH02Gene43670
- PH02Gene09039
- PH02Gene30496

Identifier: 11.6.1.6
Parent bin: Phytohormone action > gibberellin > biosynthesis
